# Coenzyme metabolism > iron-sulfur cluster assembly machinery > cytosolic CIA system > transfer phase

Organism: Musa acuminata
Source: MapMan bin assignment (PLAZA 5.0)

Coenzyme metabolism > iron-sulfur cluster assembly machinery > cytosolic CIA system > transfer phase > assembly factor (CIA1) (1):
Ma05_g28560

Coenzyme metabolism > iron-sulfur cluster assembly machinery > cytosolic CIA system > transfer phase > carrier protein (CIA2/AE7) (3):
Ma04_g38610, Ma05_g03410, Ma07_g06850

Coenzyme metabolism > iron-sulfur cluster assembly machinery > cytosolic CIA system > transfer phase > assembly factor (MMS19) (1):
Ma09_g05900

Coenzyme metabolism > iron-sulfur cluster assembly machinery > cytosolic CIA system > transfer phase > assembly factor (NAR1) (2):
Ma03_g30470, Ma04_g03760

Identifier: 7.11.3.2
Parent bin: Coenzyme metabolism > iron-sulfur cluster assembly machinery > cytosolic CIA system
Child terms with annotated genes: Coenzyme metabolism > iron-sulfur cluster assembly machinery > cytosolic CIA system > transfer phase > assembly factor (CIA1) (1); Coenzyme metabolism > iron-sulfur cluster assembly machinery > cytosolic CIA system > transfer phase > carrier protein (CIA2/AE7) (3); Coenzyme metabolism > iron-sulfur cluster assembly machinery > cytosolic CIA system > transfer phase > assembly factor (MMS19) (1); Coenzyme metabolism > iron-sulfur cluster assembly machinery > cytosolic CIA system > transfer phase > assembly factor (NAR1) (2)
